2-deoxy-D-ribose 1-phosphate degradation in Vallitalea guaymasensis

Class: Carbohydrate degradation. Proteins placed by automatic annotation (unreviewed entries).

Sub-pathway: D-glyceraldehyde 3-phosphate and acetaldehyde from 2-deoxy-alpha-D-ribose 1-phosphate
Step 2 of 2: deoxyribose-phosphate aldolase (EC 4.1.2.4). Genes: deoC (HYG85_05380, A0A8J8M939), deoC (HYG85_07315, A0A8J8SEJ9)
  2-deoxy-D-ribose 5-phosphate = D-glyceraldehyde 3-phosphate + acetaldehyde [RHEA:12821]
